# Fructose and mannose metabolism - Mycosarcoma maydis
KEGG pathway uma00051
Organism: Mycosarcoma maydis (Eukaryotes > Fungi > Basidiomycetes > Ustilaginomycetes)
The steps and any description are KEGG's general ones. This genome's genes are matched to them by orthology.
Only part of this genome's gene assignments is listed here.
Class: Metabolism > Carbohydrate metabolism

## GDP-Man biosynthesis, Man => GDP-Man (module M01015, complete in this genome)
1) D-Mannose => D-Mannose 6-phosphate. ATP + D-Mannose <=> ADP + D-Mannose 6-phosphate (R01326, EC 2.7.1.1). Catalysed by hexokinase: UMAG_10064, UMAG_11945.
2) D-Mannose 6-phosphate <=> D-Mannose 1-phosphate (R01818, EC 5.4.2.8). Catalysed by phosphomannomutase: UMAG_04703.
3) D-Mannose 1-phosphate => GDP-mannose. GTP + D-Mannose 1-phosphate <=> Diphosphate + GDP-mannose (R00885, EC 2.7.7.13). Catalysed by mannose-1-phosphate guanylyltransferase: UMAG_10326.

## Further reactions
* D-Fructose 6-phosphate <=> D-Mannose 6-phosphate. D-Mannose 6-phosphate <=> D-Fructose 6-phosphate (R00772, EC 5.3.1.8). Catalysed by mannose-6-phosphate isomerase: UMAG_06167.
* D-Fructose => D-Fructose 6-phosphate. ATP + D-Fructose <=> ADP + D-Fructose 6-phosphate (R00760, EC 2.7.1.1). Catalysed by hexokinase: UMAG_10064, UMAG_11945.
* D-Fructose 6-phosphate => D-Fructose 1,6-bisphosphate. ATP + D-Fructose 6-phosphate <=> ADP + D-Fructose 1,6-bisphosphate (R00756, EC 2.7.1.11). Catalysed by 6-phosphofructokinase 1: UMAG_02512.
* D-Fructose 1,6-bisphosphate => D-Fructose 6-phosphate. D-Fructose 1,6-bisphosphate + H2O <=> D-Fructose 6-phosphate + Orthophosphate (R00762, EC 3.1.3.11). Catalysed by fructose-1,6-bisphosphatase I: UMAG_02703.
* D-Fructose 1,6-bisphosphate <=> D-Glyceraldehyde 3-phosphate. D-Fructose 1,6-bisphosphate <=> Glycerone phosphate + D-Glyceraldehyde 3-phosphate (R01068, EC 4.1.2.13). Catalysed by fructose-bisphosphate aldolase, class II: UMAG_00674.
* D-Glyceraldehyde 3-phosphate <=> Glycerone phosphate (R01015, EC 5.3.1.1). Catalysed by triosephosphate isomerase (TIM): UMAG_03299, UMAG_10627.
* beta-D-Fructose 2,6-bisphosphate => D-Fructose 6-phosphate. beta-D-Fructose 2,6-bisphosphate + H2O <=> D-Fructose 6-phosphate + Orthophosphate (R00763, EC 3.1.3.46). Catalysed by 6-phosphofructo-2-kinase / fructose-2,6-biphosphatase 4: UMAG_10797.
* D-Fructose 1-phosphate <=> Glycerone phosphate + D-Glyceraldehyde (R02568, EC 4.1.2.13). Catalysed by fructose-bisphosphate aldolase, class II: UMAG_00674.
* D-Glyceraldehyde => D-Glyceraldehyde 3-phosphate. ATP + D-Glyceraldehyde <=> ADP + D-Glyceraldehyde 3-phosphate (R01059, EC 2.7.1.28). Catalysed by triose/dihydroxyacetone kinase / FAD-AMP lyase (cyclizing): UMAG_00109.
* 1,4-beta-D-Mannan => D-Mannose. 1,4-beta-D-Mannan + (n-1) H2O <=> n D-Mannose (R01332, EC 3.2.1.78). Catalysed by mannan endo-1,4-beta-mannosidase: UMAG_01604.
* L-Rhamnofuranose => L-Rhamnono-1,4-lactone. L-Rhamnofuranose + NAD+ <=> L-Rhamnono-1,4-lactone + NADH + H+ (R03942, EC 1.1.1.173). Catalysed by L-rhamnose 1-dehydrogenase: UMAG_11693.
* D-Sorbitol <=> D-Fructose. D-Sorbitol + NAD+ <=> D-Fructose + NADH + H+ (R00875, EC 1.1.1.14). Catalysed by L-iditol 2-dehydrogenase: UMAG_00412.
* D-Allose 6-phosphate <=> D-Allulose 6-phosphate (R09030, EC 5.3.1.6). Catalysed by ribose 5-phosphate isomerase B: UMAG_03103.
* L-Sorbose => D-Sorbitol. D-Sorbitol + NADP+ <=> L-Sorbose + NADPH + H+ (R07346, EC 1.1.1.289). Catalysed by sorbose reductase: UMAG_05252, UMAG_10938.
* L-Fuconate => 2-Dehydro-3-deoxy-L-fuconate. L-Fuconate <=> 2-Dehydro-3-deoxy-L-fuconate + H2O (R03688, EC 4.2.1.68). Catalysed by L-fuconate dehydratase: UMAG_02115.
* L-Rhamnose => L-Rhamnono-1,4-lactone. L-Rhamnose + NADP+ <=> L-Rhamnono-1,4-lactone + NADPH + H+ (R10788, EC 1.1.1.377, 1.1.1.378). Catalysed by L-rhamnose 1-dehydrogenase: UMAG_11693.
* L-Rhamnose => L-Rhamnono-1,4-lactone. L-Rhamnose + NAD+ <=> L-Rhamnono-1,4-lactone + NADH + H+ (R10995, EC 1.1.1.378). Catalysed by L-rhamnose 1-dehydrogenase: UMAG_11693.

## Modules complete in this genome
* GDP-Man biosynthesis, Man => GDP-Man (M01015)
* GDP-Man biosynthesis, Fru-6P => GDP-Man (M01000)
